Organism: Desulfocapsa sulfexigens DSM 10523. Proteins placed by automatic annotation (unreviewed entries).

Member: UDP-3-O-(3-hydroxymyristoyl)glucosamine N-acyltransferase (EC 2.3.1.191). Genes: lpxD (UWK_03508, M1NKB9)
  a UDP-3-O-[(3R)-3-hydroxyacyl]-alpha-D-glucosamine + a (3R)-hydroxyacyl-[ACP] = a UDP-2-N,3-O-bis[(3R)-3-hydroxyacyl]-alpha-D-glucosamine + holo-[ACP] + H(+) [RHEA:53836]
Member: lipid-A-disaccharide synthase (EC 2.4.1.182). Genes: lpxB (UWK_03238, M1PJN1)
  a lipid X + a UDP-2-N,3-O-bis[(3R)-3-hydroxyacyl]-alpha-D-glucosamine = a lipid A disaccharide + UDP + H(+) [RHEA:67828]

Pathway: LPS lipid A biosynthesis (bacterial outer membrane biogenesis) in Desulfocapsa sulfexigens DSM 10523.
